Organism: Mesorhizobium alhagi CCNWXJ12-2. Proteins placed by automatic annotation (unreviewed entries).

Member: L-rhamnose mutarotase (EC 5.1.3.32). Genes: rhaM (MAXJ12_18163, H0HTZ1)
  alpha-L-rhamnose = beta-L-rhamnose [RHEA:25584]

Pathway: L-rhamnose metabolism (carbohydrate metabolism) in Mesorhizobium alhagi CCNWXJ12-2.
